Prdm8
Organism: Rattus norvegicus (translated from human by orthology)
Identifier: D4A123

Regulation collected from pathway and interaction resources:
1. A0A0G2JSI8 regulates transcription of Prdm8 [HTRIdb; PMID 20610535]
2. A6HQV2 induces transcription of Prdm8 [TFactS; PMID 19095649]
3. Foxp3 regulates transcription of Prdm8 [HTRIdb; PMID 20554955]
4. Myc (Myc proto-oncogene protein) induces transcription of Prdm8 [DoRothEA-A, HTRI, HTRIdb, RegNetwork, TRED, DoRothEA confidence A; PMID 12747840]